Organism: Aquimonas voraii. Proteins placed by automatic annotation (unreviewed entries).

Member: D-alanine--D-alanine ligase (EC 6.3.2.4). Genes: ddl (SAMN04488509_11061, A0A1G6YN13)
  2 D-alanine + ATP = D-alanyl-D-alanine + ADP + phosphate + H(+) [RHEA:11224]
Member: UDP-N-acetylmuramate dehydrogenase (EC 1.3.1.98). Genes: murB (SAMN04488509_101870, A0A1G6T5U7)
  UDP-N-acetyl-alpha-D-muramate + NADP(+) = UDP-N-acetyl-3-O-(1-carboxyvinyl)-alpha-D-glucosamine + NADPH + H(+) [RHEA:12248]
Member: UDP-N-acetylmuramoyl-L-alanine--D-glutamate ligase (EC 6.3.2.9). Genes: murD (SAMN04488509_10725, A0A1G6XJT4)
  UDP-N-acetyl-alpha-D-muramoyl-L-alanine + D-glutamate + ATP = UDP-N-acetyl-alpha-D-muramoyl-L-alanyl-D-glutamate + ADP + phosphate + H(+) [RHEA:16429]
Member: UDP-N-acetylglucosamine 1-carboxyvinyltransferase (EC 2.5.1.7). Genes: murA (SAMN04488509_10239, A0A1G6TYB4)
  phosphoenolpyruvate + UDP-N-acetyl-alpha-D-glucosamine = UDP-N-acetyl-3-O-(1-carboxyvinyl)-alpha-D-glucosamine + phosphate [RHEA:18681]
Member: UDP-N-acetylmuramate--L-alanine ligase (EC 6.3.2.8). Genes: murC (SAMN04488509_11062, A0A1G6YKQ1)
  UDP-N-acetyl-alpha-D-muramate + L-alanine + ATP = UDP-N-acetyl-alpha-D-muramoyl-L-alanine + ADP + phosphate + H(+) [RHEA:23372]
Member: UDP-N-acetylmuramoyl-L-alanyl-D-glutamate--2,6-diaminopimelate ligase (EC 6.3.2.13). Genes: murE (SAMN04488509_11067, A0A1G6YLC9)
  UDP-N-acetyl-alpha-D-muramoyl-L-alanyl-D-glutamate + meso-2,6-diaminopimelate + ATP = UDP-N-acetyl-alpha-D-muramoyl-L-alanyl-gamma-D-glutamyl-meso-2,6-diaminopimelate + ADP + phosphate + H(+) [RHEA:23676]
Member: peptidoglycan glycosyltransferase (EC 2.4.99.28). Genes: SAMN04488509_101894 (A0A1G6T770), SAMN04488509_102600 (A0A1G6V3E2), mtgA (SAMN04488509_10495, A0A1G6W2Q6), ftsW (SAMN04488509_11064, A0A1G6YL54), SAMN04488509_11438 (A0A1G6ZJC2), mrdB (SAMN04488509_1197, A0A1G7A4R9)
  [GlcNAc-(1->4)-Mur2Ac(oyl-L-Ala-gamma-D-Glu-L-Lys-D-Ala-D-Ala)](n)-di-trans,octa-cis-undecaprenyl diphosphate + beta-D-GlcNAc-(1->4)-Mur2Ac(oyl-L-Ala-gamma-D-Glu-L-Lys-D-Ala-D-Ala)-di-trans,octa-cis-undecaprenyl diphosphate = [GlcNAc-(1->4)-Mur2Ac(oyl-L-Ala-gamma-D-Glu-L-Lys-D-Ala-D-Ala)](n+1)-di-trans,octa-cis-undecaprenyl diphosphate + di-trans,octa-cis-undecaprenyl diphosphate + H(+) [RHEA:23708]
Member: UDP-N-acetylmuramoyl-tripeptide--D-alanyl-D-alanine ligase (EC 6.3.2.10). Genes: murF (SAMN04488509_11066, A0A1G6YLA9)
  D-alanyl-D-alanine + UDP-N-acetyl-alpha-D-muramoyl-L-alanyl-gamma-D-glutamyl-meso-2,6-diaminopimelate + ATP = UDP-N-acetyl-alpha-D-muramoyl-L-alanyl-gamma-D-glutamyl-meso-2,6-diaminopimeloyl-D-alanyl-D-alanine + ADP + phosphate + H(+) [RHEA:28374]
Member: phospho-N-acetylmuramoyl-pentapeptide-transferase (EC 2.7.8.13). Genes: mraY (SAMN04488509_11065, A0A1G6YLF5)
  UDP-N-acetyl-alpha-D-muramoyl-L-alanyl-gamma-D-glutamyl-meso-2,6-diaminopimeloyl-D-alanyl-D-alanine + di-trans,octa-cis-undecaprenyl phosphate = di-trans,octa-cis-undecaprenyl diphospho-N-acetyl-alpha-D-muramoyl-L-alanyl-D-glutamyl-meso-2,6-diaminopimeloyl-D-alanyl-D-alanine + UMP [RHEA:28386]
Member: undecaprenyldiphospho-muramoylpentapeptide beta-N-acetylglucosaminyltransferase (EC 2.4.1.227). Genes: murG (SAMN04488509_11063, A0A1G6YKT2)
  di-trans,octa-cis-undecaprenyl diphospho-N-acetyl-alpha-D-muramoyl-L-alanyl-D-glutamyl-meso-2,6-diaminopimeloyl-D-alanyl-D-alanine + UDP-N-acetyl-alpha-D-glucosamine = di-trans,octa-cis-undecaprenyl diphospho-[N-acetyl-alpha-D-glucosaminyl-(1->4)]-N-acetyl-alpha-D-muramoyl-L-alanyl-D-glutamyl-meso-2,6-diaminopimeloyl-D-alanyl-D-alanine + UDP + H(+) [RHEA:31227]
Member: UDP-N-acetyl-alpha-D-muramoyl-L-alanyl-L-glutamate epimerase (EC 5.1.1.23). Genes: murL (SAMN04488509_10726, A0A1G6XK76)
  UDP-N-acetyl-alpha-D-muramoyl-L-alanyl-L-glutamate + ATP + H2O = UDP-N-acetyl-alpha-D-muramoyl-L-alanyl-D-glutamate + AMP + diphosphate + H(+) [RHEA:58812]
Other members. Genes: SAMN04488509_102245 (A0A1G6UCL3), SAMN04488509_104102 (A0A1G6W359), murJ (SAMN04488509_10744, A0A1G6XN56), ftsI (SAMN04488509_11068, A0A1G6YLM7), mrdA (SAMN04488509_1196, A0A1G7A4T0)

Pathway: peptidoglycan biosynthesis (cell wall biogenesis) in Aquimonas voraii.
